Organism: Actinophytocola xanthii. Proteins placed by automatic annotation (unreviewed entries).

Sub-pathway: acetyl-CoA from acetate
Step 1 of 2: acetate kinase (EC 2.7.2.1). Genes: ackA (BU204_24810, A0A1Q8CKA2)
  acetate + ATP = acetyl phosphate + ADP [RHEA:11352]

Pathway: acetyl-CoA biosynthesis (metabolic intermediate biosynthesis) in Actinophytocola xanthii.
